Organism: Brucella anthropi ATCC 49188. Proteins placed by automatic annotation (unreviewed entries).

Other members. Genes: Oant_4417 (A6X7B3)

Pathway: UDP-alpha-D-xylose biosynthesis (nucleotide-sugar biosynthesis) in Brucella anthropi ATCC 49188.
